L-cysteine biosynthesis in Pedobacter kyonggii

Class: Amino-acid biosynthesis. Proteins placed by automatic annotation (unreviewed entries).

Sub-pathway: L-cysteine from L-serine
Step 2 of 2: cysteine synthase (EC 2.5.1.47). Genes: cysM (EYS08_13175, A0A4Q9HBW7)
  O-acetyl-L-serine + hydrogen sulfide = L-cysteine + acetate [RHEA:14829]
